Organism: Trichoderma citrinoviride. Proteins placed by automatic annotation (unreviewed entries).

Sub-pathway: XMP from IMP
Step 1 of 1: IMP dehydrogenase (EC 1.1.1.205). Genes: BBK36DRAFT_1131857 (A0A2T4BHS5)
  IMP + NAD(+) + H2O = XMP + NADH + H(+) [RHEA:11708]

Pathway: XMP biosynthesis via de novo pathway (purine metabolism) in Trichoderma citrinoviride.
